# Tyrosine metabolism - Acetohalobium arabaticum
KEGG pathway aar00350
Organism: Acetohalobium arabaticum (Prokaryotes > Bacteria > Clostridia > Acetohalobium)
Projected from a reference pathway through KEGG orthologs, so not all of it need apply to this organism.
Class: Metabolism > Amino acid metabolism

## Reactions
  L-Tyrosine <=> 3-(4-Hydroxyphenyl)pyruvate. L-Tyrosine + 2-Oxoglutarate <=> 3-(4-Hydroxyphenyl)pyruvate + L-Glutamate (R00734, EC 2.6.1.1, 2.6.1.9). Catalysed by aspartate aminotransferase: Acear_1878; histidinol-phosphate aminotransferase: Acear_1028, Acear_1211.
  2,4-Dihydroxyhept-2-enedioate => Succinate semialdehyde. Succinate semialdehyde + Pyruvate <=> 2,4-Dihydroxyhept-2-enedioate (R01647, EC 4.1.2.52). Catalysed by 4-hydroxy-2-oxoheptanedioate aldolase: Acear_0944.
  3,4-Dihydroxyphenylethyleneglycol <=> 3,4-Dihydroxymandelaldehyde. 3,4-Dihydroxyphenylethyleneglycol + NAD+ <=> 3,4-Dihydroxymandelaldehyde + NADH + H+ (R04880, EC 1.1.1.1). Catalysed by acetaldehyde dehydrogenase / alcohol dehydrogenase: alcohol dehydrogenase AdhE (Acear_1963); alcohol dehydrogenase: Acear_0980.

## Compounds on the reference map, across all species
Pyruvate; Succinate; L-Tyrosine; Fumarate; Phenol; Acetoacetate; Succinate semialdehyde; 3,4-Dihydroxy-L-phenylalanine; Tyramine; Hydroquinone; Homogentisate; L-Noradrenaline; 2,5-Dihydroxybenzoate; 4-Hydroxyphenylacetate; L-Adrenaline; 4-Coumarate; Dopaquinone; 4-Maleylacetoacetate; 3,5-Diiodo-L-tyrosine; 4-Fumarylacetoacetate; 3,4-Dihydroxyphenylacetate; 3-(4-Hydroxyphenyl)pyruvate; Maleic acid; L-Dopachrome; Thyroxine; Rosmarinate; Maleylpyruvate; N-Methyltyramine; Triiodothyronine; 3-Fumarylpyruvate; 3-Iodo-L-tyrosine; 2-Oxohept-3-enedioate; 4-Chlorophenylacetate; Dopamine; 4-Hydroxyphenylacetaldehyde; (R)-3-(4-Hydroxyphenyl)lactate; 3,4-Dihydroxyphenylacetaldehyde; 3-(3,4-Dihydroxyphenyl)pyruvate; 5-Carboxy-2-oxohept-3-enedioate; 5,6-Dihydroxyindole-2-carboxylate; 5-Carboxymethyl-2-hydroxymuconate; 3-Amino-3-(4-hydroxyphenyl)propanoate; 2-Hydroxy-5-carboxymethylmuconate semialdehyde; 4-(L-Alanin-3-yl)-2-hydroxy-cis,cis-muconate 6-semialdehyde; 5-(L-Alanin-3-yl)-2-hydroxy-cis,cis-muconate 6-semialdehyde; 4-Hydroxyphenylacetyl-CoA; 2-Hydroxy-3-(4-hydroxyphenyl)propenoate; 3,4-Dihydroxyphenylethyleneglycol; 3,4-Dihydroxymandelaldehyde; 5,6-Dihydroxyindole; Indole-5,6-quinone; 3,4-Dihydroxymandelate; 3-Methoxy-4-hydroxyphenylacetaldehyde; Homovanillate; 3-Methoxy-4-hydroxyphenylglycolaldehyde; 3-Methoxy-4-hydroxymandelate; Gentisate aldehyde; 3-Methoxytyramine; L-Metanephrine; L-Normetanephrine; 3-Hydroxyphenylacetate; 3-Methoxy-4-hydroxyphenylethyleneglycol; 4-Hydroxyphenylacetylglutamic acid; p-Hydroxyphenylacetylglycine; 2-Hydroxyhepta-2,4-dienedioate; 2-Carboxy-2,3-dihydro-5,6-dihydroxyindole; 4-Hydroxyphenylethanol; Salidroside; Stizolobate; Stizolobinate; Hordenine; 2,4-Dihydroxyhept-2-enedioate; 3,4-Dihydroxyphenylpropanoate; Cysteinyldopa; Phaeomelanin; Eumelanin; 5,6-Indolequinone-2-carboxylic acid; (R)-3-(3,4-Dihydroxyphenyl)lactate; Atromentin

## Related pathways
  Citrate cycle (TCA cycle); Phenylalanine metabolism; Phenylalanine, tyrosine and tryptophan biosynthesis; Pyruvate metabolism; Butanoate metabolism
